UDP-alpha-D-glucuronate biosynthesis in Sinomonas humi

Class: Nucleotide-sugar biosynthesis. Proteins placed by automatic annotation (unreviewed entries).

Sub-pathway: UDP-alpha-D-glucuronate from UDP-alpha-D-glucose
Step 1 of 1: UDP-glucose 6-dehydrogenase (EC 1.1.1.22). Genes: LK10_18115 (A0A0B2ACU5), LK10_11025 (A0A0B2AHD6)
  UDP-alpha-D-glucose + 2 NAD(+) + H2O = UDP-alpha-D-glucuronate + 2 NADH + 3 H(+) [RHEA:23596]
